AGORA2 Enterococcus faecalis ERR2221315: Citric acid cycle
Organism: Enterococcus faecalis ERR2221315
7 reactions and 5 genes.

1. Citrate Lyase (CITL), EC 4.1.3.6
   Citrate => Acetate + Oxaloacetate  (cytosol)
   Genes: ERR2221315.contigs.RAST.CDS.1738 or ERR2221315.contigs.RAST.CDS.1737 or ERR2221315.contigs.RAST.CDS.1739

2. Malate Dehydrogenase (MDH), EC 1.1.1.299, 1.1.1.37
   L-malate + Nicotinamide adenine dinucleotide <=> proton + Nicotinamide adenine dinucleotide - reduced + Oxaloacetate  (cytosol)
   Genes: ERR2221315.contigs.RAST.CDS.2149

3. fumarate reductase (FRD2), EC 1.3.99.1
   Fumarate + Menaquinol 8 => Menaquinone 8 + Succinate  (cytosol)
   Genes: unknown gene and ERR2221315.contigs.RAST.CDS.1252 and unknown genes

4. succinate dehydrogenase (SUCD1), EC 1.3.5.2
   Flavin adenine dinucleotide oxidized + Succinate <=> Flavin adenine dinucleotide reduced + Fumarate  (cytosol)
   Genes: ERR2221315.contigs.RAST.CDS.1252

5. fumarate reductase (FRD3), EC 1.3.99.1
   2-Demethylmenaquinol 8 + Fumarate => 2-Demethylmenaquinone 8 + Succinate  (cytosol)
   Genes: unknown gene and ERR2221315.contigs.RAST.CDS.1252 and unknown genes

6. succinate dehydrogenase (irreversible) (SUCDi), EC 1.3.5.2
   Ubiquinone-8 + Succinate => Fumarate + Ubiquinol-8  (cytosol)
   Genes: unknown genes and ERR2221315.contigs.RAST.CDS.1252 and unknown genes

7. fumarate reductase (FRD7), EC 1.3.99.1
   Fumarate + Ubiquinol-8 => Ubiquinone-8 + Succinate  (cytosol)

Genes: ERR2221315.contigs.RAST.CDS.1738, ERR2221315.contigs.RAST.CDS.1737, ERR2221315.contigs.RAST.CDS.1739, ERR2221315.contigs.RAST.CDS.1252, ERR2221315.contigs.RAST.CDS.2149